Organism: Sphaerotilus mobilis. Proteins placed by automatic annotation (unreviewed entries).

Member: acyl phosphate:glycerol-3-phosphate acyltransferase (EC 2.3.1.275). Genes: plsY (EV685_1633, A0A4V2EWT1)
  an acyl phosphate + sn-glycerol 3-phosphate = a 1-acyl-sn-glycero-3-phosphate + phosphate [RHEA:34075]
Member: phosphate acyltransferase (EC 2.3.1.274). Genes: plsX (EV685_3662, A0A4Q7LBC6)
  a fatty acyl-[ACP] + phosphate = an acyl phosphate + holo-[ACP] [RHEA:42292]

Pathway: phospholipid metabolism (lipid metabolism) in Sphaerotilus mobilis.
